A KEGG organism pathway
Organism: Enterobacter intestinihominis (Prokaryotes > Bacteria > Enterobacteria > Enterobacter)
Genes are placed on KEGG's reference pathway by orthology. The organism may not use every step.
Only part of this genome's gene assignments is listed here.

[Reaction sequence 1 (genes listed for only part of it)]
1) D-Fructose 6-phosphate => D-Glucosamine 6-phosphate. L-Glutamine + D-Fructose 6-phosphate <=> L-Glutamate + D-Glucosamine 6-phosphate (R00768, EC 2.6.1.16). Catalysed by glutamine---fructose-6-phosphate transaminase (isomerizing): glmS (ACN6BD_22570).
2) D-Glucosamine 6-phosphate <=> alpha-D-Glucosamine 1-phosphate. Reaction R02060.
3) alpha-D-Glucosamine 1-phosphate => N-Acetyl-alpha-D-glucosamine 1-phosphate. Acetyl-CoA + alpha-D-Glucosamine 1-phosphate <=> CoA + N-Acetyl-alpha-D-glucosamine 1-phosphate (R05332, EC 2.3.1.157). Catalysed by bifunctional UDP-N-acetylglucosamine pyrophosphorylase / glucosamine-1-phosphate N-acetyltransferase: glmU (ACN6BD_22565).
4) N-Acetyl-alpha-D-glucosamine 1-phosphate => UDP-N-acetyl-alpha-D-glucosamine. UTP + N-Acetyl-alpha-D-glucosamine 1-phosphate <=> Diphosphate + UDP-N-acetyl-alpha-D-glucosamine (R00416, EC 2.7.7.23). Catalysed by bifunctional UDP-N-acetylglucosamine pyrophosphorylase / glucosamine-1-phosphate N-acetyltransferase: glmU.
5) UDP-N-acetyl-alpha-D-glucosamine => UDP-N-acetyl-3-(1-carboxyvinyl)-D-glucosamine. Phosphoenolpyruvate + UDP-N-acetyl-alpha-D-glucosamine <=> UDP-N-acetyl-3-(1-carboxyvinyl)-D-glucosamine + Orthophosphate (R00660, EC 2.5.1.7). Catalysed by UDP-N-acetylglucosamine 1-carboxyvinyltransferase: murA (ACN6BD_19865).
6) UDP-N-acetyl-3-(1-carboxyvinyl)-D-glucosamine => UDP-N-acetylmuramate. Reaction R03191 or R03192.

[Reaction sequence 2 (genes listed for only part of it)]
1) alpha-D-Glucose => alpha-D-Glucose 6-phosphate. ATP + alpha-D-Glucose <=> ADP + alpha-D-Glucose 6-phosphate (R01786, EC 2.7.1.2). Catalysed by glucokinase: glk (ACN6BD_15735).
2) alpha-D-Glucose 6-phosphate <=> D-Glucose 1-phosphate. D-Glucose 1-phosphate <=> alpha-D-Glucose 6-phosphate (R00959, EC 5.4.2.2). Catalysed by phosphoglucomutase: pgm (ACN6BD_06270).
3) D-Glucose 1-phosphate <=> UDP-glucose. Reaction R00289.

[Further reactions]
1,6-Anhydro-N-acetyl-beta-muramate => N-Acetylmuramic acid 6-phosphate. ATP + 1,6-Anhydro-N-acetyl-beta-muramate + H2O <=> ADP + N-Acetylmuramic acid 6-phosphate (R12755, EC 2.7.1.170). Catalysed by anhydro-N-acetylmuramic acid kinase: anmK (ACN6BD_09295).
UDP-glucose => UDP-glucuronate. UDP-glucose + H2O + 2 NAD+ <=> UDP-glucuronate + 2 NADH + 2 H+ (R00286, EC 1.1.1.22). Catalysed by UDPglucose 6-dehydrogenase: ugd (ACN6BD_14075).
D-Mannose 1-phosphate <=> GDP-mannose. GTP + D-Mannose 1-phosphate <=> Diphosphate + GDP-mannose (R00885, EC 2.7.7.13). Catalysed by mannose-1-phosphate guanylyltransferase: cpsB (ACN6BD_14180).
alpha-D-Galactose => alpha-D-Galactose 1-phosphate. ATP + alpha-D-Galactose <=> ADP + alpha-D-Galactose 1-phosphate (R01092, EC 2.7.1.6). Catalysed by galactokinase: galK (ACN6BD_06530).
UDP-glucose <=> UDP-alpha-D-galactose (R00291, EC 5.1.3.2). Catalysed by UDP-glucose 4-epimerase: galE (ACN6BD_06540).
N-Acetyl-D-glucosamine 6-phosphate => D-Glucosamine 6-phosphate. N-Acetyl-D-glucosamine 6-phosphate + H2O <=> D-Glucosamine 6-phosphate + Acetate (R02059, EC 3.5.1.25). Catalysed by N-acetylglucosamine-6-phosphate deacetylase: nagA (ACN6BD_06215).
N-Acetyl-D-glucosamine => N-Acetyl-D-glucosamine 6-phosphate. Protein N(pi)-phospho-L-histidine + N-Acetyl-D-glucosamine <=> Protein histidine + N-Acetyl-D-glucosamine 6-phosphate (R05199, EC 2.7.1.193). Catalysed by sugar PTS system EIIA component: crr (ACN6BD_15870); N-acetylglucosamine PTS system EIICBA or EIICB component: nagE (ACN6BD_06225).
Chitobiose => N-Acetyl-D-glucosamine. Chitobiose + H2O <=> 2 N-Acetyl-D-glucosamine (R00022, EC 3.2.1.52). Catalysed by beta-N-acetylhexosaminidase: nagZ (ACN6BD_08290).
N-Acetylmuramate => N-Acetylmuramic acid 6-phosphate. N-Acetylmuramate + Protein N(pi)-phospho-L-histidine <=> N-Acetylmuramic acid 6-phosphate + Protein histidine (R08559, EC 2.7.1.192). Catalysed by sugar PTS system EIIA component: crr.
D-Glucose 1-phosphate <=> ADP-glucose. ATP + D-Glucose 1-phosphate <=> Diphosphate + ADP-glucose (R00948, EC 2.7.7.27). Catalysed by glucose-1-phosphate adenylyltransferase: glgC (ACN6BD_20940).
D-Mannose => D-Mannose 6-phosphate. Protein N(pi)-phospho-L-histidine + D-Mannose <=> Protein histidine + D-Mannose 6-phosphate (R02630, EC 2.7.1.191). Catalysed by mannose PTS system EIIAB component: manX (ACN6BD_12960); mannose PTS system EIIC component: manY (ACN6BD_12965).
D-Glucose => alpha-D-Glucose 6-phosphate. Protein N(pi)-phospho-L-histidine + D-Glucose <=> Protein histidine + alpha-D-Glucose 6-phosphate (R02738, EC 2.7.1.199). Catalysed by sugar PTS system EIIA component: crr; glucose PTS system EIICB or EIICBA component: ptsG (ACN6BD_08260).
N-Acetyl-D-galactosamine => N-Acetyl-D-galactosamine 6-phosphate. N-Acetyl-D-galactosamine + Protein N(pi)-phospho-L-histidine <=> N-Acetyl-D-galactosamine 6-phosphate + Protein histidine (R08366, EC 2.7.1.-). Catalysed by N-acetylgalactosamine PTS system EIIA component: agaF (ACN6BD_19605); N-acetylgalactosamine PTS system EIIB component: agaV (ACN6BD_19590); N-acetylgalactosamine PTS system EIIC component: agaW (ACN6BD_19595); N-acetylgalactosamine PTS system EIID component: agaE (ACN6BD_19600).
D-Galactosamine => D-Galactosamine 6-phosphate. D-Galactosamine + Protein N(pi)-phospho-L-histidine <=> D-Galactosamine 6-phosphate + Protein histidine (R08367, EC 2.7.1.-). Catalysed by N-acetylgalactosamine PTS system EIIA component: agaF.

Name of this pathway: Amino sugar and nucleotide sugar metabolism - Enterobacter intestinihominis
KEGG pathway eit00520
Class: Metabolism > Glycan biosynthesis and metabolism

[Modules complete in this genome]
UDP-Glc biosynthesis, Glc => UDP-Glc (M00549)
UDP-Gal biosynthesis, Gal => UDP-Gal (M00554)
UDP-GlcNAc biosynthesis, prokaryotes, Fru-6P => UDP-GlcNAc (M00909)
UDP-MurNAc biosynthesis, Fru-6P => UDP-MurNAc (M00995)
UDP-GlcA/GalA biosynthesis, UDP-Glc => UDP-GlcA => UDP-GalA (M00999)
GDP-Man biosynthesis, Fru-6P => GDP-Man (M01000)
